Organism: Catenulispora acidiphila DSM 44928. Proteins placed by automatic annotation (unreviewed entries).

Sub-pathway: FMN from riboflavin (ATP route)
Step 1 of 1: riboflavin kinase (EC 2.7.1.26); FAD synthase (EC 2.7.7.2). Genes: Caci_7738 (C7QDX4)
  riboflavin + ATP = FMN + ADP + H(+) [RHEA:14357]
  FMN + ATP + H(+) = FAD + diphosphate [RHEA:17237]

Pathway: FMN biosynthesis (cofactor biosynthesis) in Catenulispora acidiphila DSM 44928.
